Terpenoid backbone biosynthesis - Pelecanus crispus (Dalmatian pelican)
KEGG pathway pcri00900
Organism: Pelecanus crispus (Dalmatian pelican) (Eukaryotes > Animals > Birds > other Neoaves)
Projected from a reference pathway through KEGG orthologs, so not all of it need apply to this organism.
Class: Metabolism > Metabolism of terpenoids and polyketides

Terpenoids, also known as isoprenoids, are a large class of natural products consisting of isoprene (C5) units. There are two biosynthetic pathways, the mevalonate pathway and the non-mevalonate pathway or the MEP/DOXP pathway, for the terpenoid building blocks: isopentenyl diphosphate (IPP) and dimethylallyl diphosphate (DMAPP). The action of prenyltransferases then generates higher-order building blocks: geranyl diphosphate (GPP), farsenyl diphosphate (FPP), and geranylgeranyl diphosphate (GGPP), which are the precursors of monoterpenoids (C10), sesquiterpenoids (C15), and diterpenoids (C20), respectively. Condensation of these building blocks gives rise to the precursors of sterols (C30) and carotenoids (C40). The MEP/DOXP pathway is absent in higher animals and fungi, but in green plants the MEP/DOXP and mevalonate pathways co-exist in separate cellular compartments. The MEP/DOXP pathway, operating in the plastids, is responsible for the formation of essential oil monoterpenes and linalyl acetate, some sesquiterpenes, diterpenes, and carotenoids and phytol. The mevalonate pathway, operating in the cytosol, gives rise to triterpenes, sterols, and most sesquiterpenes.

C10-C20 isoprenoid biosynthesis, non-plant eukaryotes (module M00367, complete in this genome)
1) Dimethylallyl diphosphate + Isopentenyl diphosphate => Geranyl diphosphate. Dimethylallyl diphosphate + Isopentenyl diphosphate <=> Diphosphate + Geranyl diphosphate (R01658, EC 2.5.1.1). Catalysed by farnesyl diphosphate synthase: FDPS (104037074); geranylgeranyl diphosphate synthase, type III: GGPS1 (104026214).
2) Geranyl diphosphate + Isopentenyl diphosphate => trans,trans-Farnesyl diphosphate. Geranyl diphosphate + Isopentenyl diphosphate <=> Diphosphate + trans,trans-Farnesyl diphosphate (R02003, EC 2.5.1.10). Catalysed by farnesyl diphosphate synthase: FDPS; geranylgeranyl diphosphate synthase, type III: GGPS1.
3) trans,trans-Farnesyl diphosphate + Isopentenyl diphosphate => Geranylgeranyl diphosphate. trans,trans-Farnesyl diphosphate + Isopentenyl diphosphate <=> Diphosphate + Geranylgeranyl diphosphate (R02061, EC 2.5.1.29). Catalysed by geranylgeranyl diphosphate synthase, type III: GGPS1.

C5 isoprenoid biosynthesis, mevalonate pathway (module M00095, partly present)
1) Acetyl-CoA <=> Acetoacetyl-CoA. 2 Acetyl-CoA <=> CoA + Acetoacetyl-CoA (R00238, EC 2.3.1.9). Catalysed by acetyl-CoA C-acetyltransferase: ACAT1 (104027416), ACAT2 (104029951).
2) Acetoacetyl-CoA + Acetyl-CoA => (S)-3-Hydroxy-3-methylglutaryl-CoA. (S)-3-Hydroxy-3-methylglutaryl-CoA + CoA <=> Acetyl-CoA + H2O + Acetoacetyl-CoA (R01978, EC 2.3.3.10). Catalysed by hydroxymethylglutaryl-CoA synthase: HMGCS1 (104031830).
3) (S)-3-Hydroxy-3-methylglutaryl-CoA => (R)-Mevalonate. (R)-Mevalonate + CoA + 2 NADP+ <=> (S)-3-Hydroxy-3-methylglutaryl-CoA + 2 NADPH + 2 H+ (R02082, EC 1.1.1.34). Catalysed by hydroxymethylglutaryl-CoA reductase (NADPH): HMGCR (104030224).
4) (R)-Mevalonate => (R)-5-Phosphomevalonate. ATP + (R)-Mevalonate <=> ADP + (R)-5-Phosphomevalonate (R02245, EC 2.7.1.36). Catalysed by mevalonate kinase: MVK (104024539).
5) (R)-5-Phosphomevalonate => (R)-5-Diphosphomevalonate. Reaction R03245. No gene is listed for this step.
6) (R)-5-Diphosphomevalonate => Isopentenyl diphosphate. Reaction R01121. No gene is listed for this step.
7) Isopentenyl diphosphate <=> Dimethylallyl diphosphate (R01123, EC 5.3.3.2). Catalysed by isopentenyl-diphosphate Delta-isomerase: IDI1 (104025199).

Further reactions
- trans,trans-Farnesyl diphosphate => ditrans,polycis-Polyprenyl diphosphate. trans,trans-Farnesyl diphosphate + n Isopentenyl diphosphate <=> ditrans,polycis-Polyprenyl diphosphate + n Diphosphate (R05556, EC 2.5.1.87). Catalysed by ditrans,polycis-polyprenyl diphosphate synthase: DHDDS (104035049); dehydrodolichyl diphosphate syntase complex subunit NUS1: NUS1 (104025663).
- trans,trans-Farnesyl diphosphate => all-trans-Decaprenyl diphosphate. trans,trans-Farnesyl diphosphate + 7 Isopentenyl diphosphate <=> all-trans-Decaprenyl diphosphate + 7 Diphosphate (R09249, EC 2.5.1.91). Catalysed by decaprenyl-diphosphate synthase subunit 1: PDSS1 (104029230); decaprenyl-diphosphate synthase subunit 2: PDSS2 (104032177).
- trans,trans-Farnesyl diphosphate => S-Farnesyl protein. trans,trans-Farnesyl diphosphate + Protein-cysteine <=> S-Farnesyl protein + Diphosphate (R09844, EC 2.5.1.58). Catalysed by protein farnesyltransferase/geranylgeranyltransferase type-1 subunit alpha: FNTA (104032174).
- S-Farnesyl protein => Protein C-terminal S-farnesyl-L-cysteine. S-Farnesyl protein + H2O <=> Protein C-terminal S-farnesyl-L-cysteine + Peptide (R09845, EC 3.4.24.84). Catalysed by STE24 endopeptidase: ZMPSTE24 (104038588).
- Farnesylcysteine => 2-trans,6-trans-Farnesal. Farnesylcysteine + Oxygen + H2O <=> 2-trans,6-trans-Farnesal + L-Cysteine + Hydrogen peroxide (R09562, EC 1.8.3.5, 1.8.3.6). Catalysed by prenylcysteine oxidase / farnesylcysteine lyase: PCYOX1L (104033337), PCYOX1 (104037114).

Modules complete in this genome
- C10-C20 isoprenoid biosynthesis, non-plant eukaryotes (M00367)
